Steroid biosynthesis - Phalacrocorax carbo (great cormorant)
KEGG pathway pcao00100
Organism: Phalacrocorax carbo (great cormorant) (Eukaryotes > Animals > Birds > other Neoaves)
Derived from the reference map by orthology, which does not show that the pathway is active here.
Class: Metabolism > Lipid metabolism

[Cholesterol biosynthesis, FPP => cholesterol (module M00101, partly present)]
1) trans,trans-Farnesyl diphosphate => Presqualene diphosphate. 2 trans,trans-Farnesyl diphosphate <=> Diphosphate + Presqualene diphosphate (R00702, EC 2.5.1.21). Catalysed by farnesyl-diphosphate farnesyltransferase: FDFT1 (104053455).
2) Presqualene diphosphate => Squalene. Presqualene diphosphate + NADPH + H+ <=> Diphosphate + Squalene + NADP+ (R02872, EC 2.5.1.21). Catalysed by farnesyl-diphosphate farnesyltransferase: FDFT1.
3) Squalene => (S)-2,3-Epoxysqualene. Squalene + Oxygen + [Reduced NADPH---hemoprotein reductase] <=> (S)-2,3-Epoxysqualene + [Oxidized NADPH---hemoprotein reductase] + H2O (R02874, EC 1.14.14.17). Catalysed by squalene monooxygenase: SQLE (104040977).
4) (S)-2,3-Epoxysqualene <=> Lanosterol (R03199, EC 5.4.99.7). Catalysed by lanosterol synthase: LSS (104043881).
5) Lanosterol => 4,4-Dimethyl-5alpha-cholesta-8,14,24-trien-3beta-ol. Lanosterol + 3 [Reduced NADPH---hemoprotein reductase] + 3 Oxygen <=> 4,4-Dimethyl-5alpha-cholesta-8,14,24-trien-3beta-ol + Formate + 3 [Oxidized NADPH---hemoprotein reductase] + 4 H2O (R05640, EC 1.14.14.154). Catalysed by sterol 14alpha-demethylase: 104044129.
6) 4,4-Dimethyl-5alpha-cholesta-8,14,24-trien-3beta-ol => 14-Demethyllanosterol. 14-Demethyllanosterol + NADP+ <=> 4,4-Dimethyl-5alpha-cholesta-8,14,24-trien-3beta-ol + NADPH + H+ (R05639, EC 1.3.1.70). Catalysed by Delta14-sterol reductase (lamin-B receptor): LBR (104044077).
7) 14-Demethyllanosterol => 4alpha-Methylzymosterol-4-carboxylate. 14-Demethyllanosterol + 6 Ferrocytochrome b5 + 3 Oxygen + 6 H+ <=> 4alpha-Methylzymosterol-4-carboxylate + 6 Ferricytochrome b5 + 4 H2O (R07509, EC 1.14.18.9). Catalysed by methylsterol monooxygenase: MSMO1 (104040277).
8) 4alpha-Methylzymosterol-4-carboxylate => 3-Keto-4-methylzymosterol. 4alpha-Methylzymosterol-4-carboxylate + NADP+ <=> 3-Keto-4-methylzymosterol + NADPH + H+ + CO2 (R07494, EC 1.1.1.170). Catalysed by sterol-4alpha-carboxylate 3-dehydrogenase (decarboxylating): NSDHL (104050999).
9) 3-Keto-4-methylzymosterol => 4alpha-Methylzymosterol. 3-Keto-4-methylzymosterol + NADPH + H+ <=> 4alpha-Methylzymosterol + NADP+ (R07495, EC 1.1.1.270). Catalysed by 17beta-estradiol 17-dehydrogenase / 3beta-hydroxysteroid 3-dehydrogenase: HSD17B7 (104043476).
10) 4alpha-Methylzymosterol => 4alpha-Carboxy-5alpha-cholesta-8,24-dien-3beta-ol. 4alpha-Methylzymosterol + 6 Ferrocytochrome b5 + 3 Oxygen + 6 H+ <=> 4alpha-Carboxy-5alpha-cholesta-8,24-dien-3beta-ol + 6 Ferricytochrome b5 + 4 H2O (R12403, EC 1.14.18.9). Catalysed by methylsterol monooxygenase: MSMO1.
11) 4alpha-Carboxy-5alpha-cholesta-8,24-dien-3beta-ol => Zymosterone. 4alpha-Carboxy-5alpha-cholesta-8,24-dien-3beta-ol + NADP+ <=> Zymosterone + NADPH + H+ + CO2 (R12404, EC 1.1.1.170). Catalysed by sterol-4alpha-carboxylate 3-dehydrogenase (decarboxylating): NSDHL.
12) Zymosterone => Zymosterol. Zymosterone + NADPH + H+ <=> Zymosterol + NADP+ (R12405, EC 1.1.1.270). Catalysed by 17beta-estradiol 17-dehydrogenase / 3beta-hydroxysteroid 3-dehydrogenase: HSD17B7.
13) Zymosterol <=> 5alpha-Cholest-8-en-3beta-ol. Zymosterol + NADPH + H+ <=> 5alpha-Cholest-8-en-3beta-ol + NADP+ (R07498, EC 1.3.1.72). Catalysed by Delta24-sterol reductase: DHCR24 (104053196).
14) 5alpha-Cholest-8-en-3beta-ol => Lathosterol. Reaction R03353. No gene is listed for this step.
15) Lathosterol => 7-Dehydrocholesterol. Reaction R07215. No gene is listed for this step.
16) 7-Dehydrocholesterol => Cholesterol. Cholesterol + NAD+ <=> 7-Dehydrocholesterol + NADH + H+ (R01451, EC 1.3.1.21). Catalysed by 7-dehydrocholesterol reductase: DHCR7 (104039639). Alternatively: Cholesterol + NADP+ <=> 7-Dehydrocholesterol + NADPH + H+ (R01456, EC 1.3.1.21). Catalysed by 7-dehydrocholesterol reductase: DHCR7.

[Further reactions]
Obtusifoliol => 4alpha-Methyl-5alpha-ergosta-8,14,24(28)-trien-3beta-ol. Obtusifoliol + 3 [Reduced NADPH---hemoprotein reductase] + 3 Oxygen <=> 4alpha-Methyl-5alpha-ergosta-8,14,24(28)-trien-3beta-ol + Formate + 3 [Oxidized NADPH---hemoprotein reductase] + 4 H2O (R05731, EC 1.14.14.154). Catalysed by sterol 14alpha-demethylase: 104044129.
5-Dehydroavenasterol <=> Isofucosterol (R07487, EC 1.3.1.21). Catalysed by 7-dehydrocholesterol reductase: DHCR7.
Isofucosterol => beta-Sitosterol. Isofucosterol + NADPH + H+ <=> beta-Sitosterol + NADP+ (R07488, EC 1.3.1.-). Catalysed by Delta24-sterol reductase: DHCR24.
5-Dehydroepisterol <=> 24-Methylenecholesterol (R07492, EC 1.3.1.21). Catalysed by 7-dehydrocholesterol reductase: DHCR7.
24-Methylenecholesterol => Campesterol. 24-Methylenecholesterol + NADPH + H+ <=> Campesterol + NADP+ (R07493, EC 1.3.1.-). Catalysed by Delta24-sterol reductase: DHCR24.
Vitamin D3 => Calcidiol. Calcidiol + [Oxidized NADPH---hemoprotein reductase] + H2O <=> Vitamin D3 + [Reduced NADPH---hemoprotein reductase] + Oxygen (R03611, EC 1.14.14.24). Catalysed by vitamin D 25-hydroxylase: 104041023.
24-Methylenecholesterol => 24-epi-Campesterol. 24-Methylenecholesterol + NADPH + H+ <=> 24-epi-Campesterol + NADP+ (R11096, EC 1.3.1.-). Catalysed by Delta24-sterol reductase: DHCR24.
Lanosterol <=> 24,25-Dihydrolanosterol. Lanosterol + NADPH + H+ <=> 24,25-Dihydrolanosterol + NADP+ (R03689, EC 1.3.1.72). Catalysed by Delta24-sterol reductase: DHCR24.
Lanosterol => 4,4-Dimethyl-5alpha-cholesta-8,14,24-trien-3beta-ol. Lanosterol + 6 Reduced ferredoxin + 6 H+ + 3 Oxygen <=> 4,4-Dimethyl-5alpha-cholesta-8,14,24-trien-3beta-ol + Formate + 6 Oxidized ferredoxin + 4 H2O (R12323, EC 1.14.15.36). Catalysed by sterol 14alpha-demethylase: 104044129.
14-Demethyllanosterol <=> 4,4-Dimethyl-5alpha-cholesta-8-en-3beta-ol. 14-Demethyllanosterol + NADPH + H+ <=> 4,4-Dimethyl-5alpha-cholesta-8-en-3beta-ol + NADP+ (R07499, EC 1.3.1.72). Catalysed by Delta24-sterol reductase: DHCR24.
7-Dehydrodesmosterol <=> 7-Dehydrocholesterol. 7-Dehydrodesmosterol + NADPH + H+ <=> 7-Dehydrocholesterol + NADP+ (R07507, EC 1.3.1.72). Catalysed by Delta24-sterol reductase: DHCR24.
Lathosterol <=> 5alpha-Cholesta-7,24-dien-3beta-ol. Lathosterol + NADP+ <=> 5alpha-Cholesta-7,24-dien-3beta-ol + NADPH + H+ (R05703, EC 1.3.1.72). Catalysed by Delta24-sterol reductase: DHCR24.
Cholesterol <=> Desmosterol. Cholesterol + NADP+ <=> Desmosterol + H+ + NADPH (R01457, EC 1.3.1.72). Catalysed by Delta24-sterol reductase: DHCR24.
Cholesterol <=> Cholesterol ester. Acyl-CoA + Cholesterol <=> CoA + Cholesterol ester (R01461, EC 2.3.1.26). Catalysed by sterol O-acyltransferase: SOAT1 (104050189).
Cholesterol ester => Cholesterol. Cholesterol ester + H2O <=> Cholesterol + Fatty acid (R01462, EC 3.1.1.13). Catalysed by lysosomal acid lipase/cholesteryl ester hydrolase: 104041394, LIPA (104043534); bile salt-stimulated lipase: CEL (104039915).
Calcidiol => Secalciferol. Calcidiol + 2 Reduced adrenal ferredoxin + 2 H+ + Oxygen <=> Secalciferol + 2 Oxidized adrenal ferredoxin + H2O (R09516, EC 1.14.15.16). Catalysed by vitamin D3 24-hydroxylase: 104039545.
Calcitriol => Calcitetrol. Calcitriol + 2 Reduced adrenal ferredoxin + 2 H+ + Oxygen <=> Calcitetrol + 2 Oxidized adrenal ferredoxin + H2O (R09515, EC 1.14.15.16). Catalysed by vitamin D3 24-hydroxylase: 104039545.

[Compounds on the reference map, across all species]
Cholesterol; trans,trans-Farnesyl diphosphate; Squalene; (S)-2,3-Epoxysqualene; 7-Dehydrocholesterol; Lathosterol; Calcidiol; Calcitriol; Ergosterol; Lanosterol; beta-Sitosterol; Campesterol; Desmosterol; Cycloartenol; Obtusifoliol; Cycloeucalenol; Cholesterol ester; Presqualene diphosphate; 5alpha-Cholest-8-en-3beta-ol; Fecosterol; 4alpha-Methylzymosterol; 7-Dehydrodesmosterol; 14-Demethyllanosterol; 24,25-Dihydrolanosterol; Zymosterol; 5alpha-Cholesta-7,24-dien-3beta-ol; Ergosta-5,7,22,24(28)-tetraen-3beta-ol; Vitamin D2; Stigmasterol; Vitamin D3; Secalciferol; Brassicasterol; Isofucosterol; 24-Methylidenecycloartanol; 4,4-Dimethyl-5alpha-cholesta-8,14,24-trien-3beta-ol; 4alpha-Methyl-5alpha-ergosta-8,14,24(28)-trien-3beta-ol; 24-Methylenelophenol; 24-Ethylidenelophenol; 4alpha-Methylfecosterol; Episterol; 5-Dehydroepisterol; 24-Methylenecholesterol; Delta7-Avenasterol; 5-Dehydroavenasterol; 4alpha-Methylzymosterol-4-carboxylate; 3-Keto-4-methylzymosterol; 4,4-Dimethyl-5alpha-cholesta-8-en-3beta-ol; Calcitetrol; 24-epi-Campesterol; 4alpha-Carboxy-5alpha-cholesta-8,24-dien-3beta-ol; 3beta-Hydroxy-4beta,14alpha-dimethyl-9beta,19-cyclo-5alpha-ergost-24(24(1))-en-4alpha-carboxylate; 3beta-Hydroxyergosta-7,24(24(1))-dien-4alpha-carboxylate; 4alpha-Carboxy-stigmasta-7,24(24(1))-dien-3beta-ol; Cycloeucalenone; Episterone; Avenastenone; Zymosterone

[Related pathways]
Primary bile acid biosynthesis; Steroid hormone biosynthesis; Terpenoid backbone biosynthesis
